Coenzyme A biosynthesis in Planococcus maitriensis

Class: Cofactor biosynthesis. Proteins placed by automatic annotation (unreviewed entries).

Sub-pathway: CoA from (R)-pantothenate
Step 1 of 5: pantothenate kinase (EC 2.7.1.33). Genes: coaX (DP119_15385, A0A365JZG0)
  (R)-pantothenate + ATP = (R)-4'-phosphopantothenate + ADP + H(+) [RHEA:16373]
Step 3 of 5: phosphopantothenoylcysteine decarboxylase (EC 4.1.1.36); phosphopantothenate--cysteine ligase (CTP) (EC 6.3.2.5). Genes: coaBC (DP119_05025, A0A365KB71)
  N-[(R)-4-phosphopantothenoyl]-L-cysteine + H(+) = (R)-4'-phosphopantetheine + CO2 [RHEA:16793]
  (R)-4'-phosphopantothenate + L-cysteine + CTP = N-[(R)-4-phosphopantothenoyl]-L-cysteine + CMP + diphosphate + H(+) [RHEA:19397]
Step 4 of 5: pantetheine-phosphate adenylyltransferase (EC 2.7.7.3). Genes: coaD (DP119_04775, A0A365KCE8)
  (R)-4'-phosphopantetheine + ATP + H(+) = 3'-dephospho-CoA + diphosphate [RHEA:19801]
Step 5 of 5: dephospho-CoA kinase (EC 2.7.1.24). Genes: coaE (DP119_08250, A0A365K7N7)
  3'-dephospho-CoA + ATP = ADP + CoA + H(+) [RHEA:18245]
